MapMan bin: Nucleotide metabolism > purines > ribonucleotide (RN) anabolism > aminoimidazole RN carboxylase
Species: Eragrostis curvula
Database: MapMan bin assignment (PLAZA 5.0)
Identifier: 6.1.1.6
Parent bin: Nucleotide metabolism > purines > ribonucleotide (RN) anabolism

Genes assigned to this bin (2):
- EJB05_32454
- EJB05_32464
